Organism: Solanum lycopersicum
Source: MapMan bin assignment (PLAZA 5.0)

Genes assigned to this bin (1):
- LOC101250078 (uncharacterized LOC101250078)

MapMan bin: Protein homeostasis > ubiquitin-proteasome system > N-degron pathways > Pro/N-degron pathway > GID ubiquitination complex > component GID5
Identifier: 19.2.1.3.1.5
Parent bin: Protein homeostasis > ubiquitin-proteasome system > N-degron pathways > Pro/N-degron pathway > GID ubiquitination complex
